# Lipid metabolism > fatty acid biosynthesis > plastidial fatty acid synthase (ptFAS) system > enoyl-ACP reductase (ER)

Organism: Populus trichocarpa
Source: MapMan bin assignment (PLAZA 5.0)

Genes assigned to this bin (4):
- LOC7455770 (enoyl-[acyl-carrier-protein] reductase [NADH], chloroplastic)
- LOC7461391 (enoyl-[acyl-carrier-protein] reductase [NADH], chloroplastic)
- LOC7483981 (enoyl-[acyl-carrier-protein] reductase [NADH] 1, chloroplastic)
- LOC127905084 (enoyl-[acyl-carrier-protein] reductase [NADH], chloroplastic-like)

Identifier: 5.1.4.5
Parent bin: Lipid metabolism > fatty acid biosynthesis > plastidial fatty acid synthase (ptFAS) system
